Heme O biosynthesis in Jannaschia faecimaris

Class: Porphyrin-containing compound metabolism. Proteins placed by automatic annotation (unreviewed entries).

Sub-pathway: heme O from protoheme
Step 1 of 1: heme o synthase (EC 2.5.1.141). Genes: ctaB (SAMN05444004_10385, A0A1H3MK54)
  heme b + (2E,6E)-farnesyl diphosphate + H2O = Fe(II)-heme o + diphosphate [RHEA:28070]
